A KEGG organism pathway
Organism: Acidithiobacillus ferruginosus (Prokaryotes > Bacteria > other Pseudomonadota > Acidithiobacillus)
The steps and any description are KEGG's general ones. This genome's genes are matched to them by orthology.
Only part of this genome's gene assignments is listed here.

Reactions:
- L-Glutamate => L-Glutamyl 5-phosphate. ATP + L-Glutamate <=> ADP + L-Glutamyl 5-phosphate (R00239, EC 2.7.2.11). Catalysed by glutamate 5-kinase: proB (HF292_002160), proB (HF292_007180).

The pathway described above: Carbapenem biosynthesis - Acidithiobacillus ferruginosus
KEGG pathway afer00332
Class: Metabolism > Biosynthesis of other secondary metabolites

Carbapenems are broad-spectrum beta-lactam antibiotics, which are often considered as the antibiotics of last resort. A naturally occurring carbapenem, thienamycin, was first discovered in Streptomyces cattleya. This diagram shows how a simple carbapenem, carbapenem-3-carboxylate, is synthesized from malonyl-CoA and pyrroline-5-carboxylate. For structurally complex carbapenems, such as thienamycin, olivanic acid, epi-thienamycin and carbapenems of the OA-6129 group, uncertainty remains about the mechanism and timing for the inversion of the C-5 carbapenam bridgehead, the desaturation of the C-2/C-3 bond and the attachment of the C-2 and C-6 side chains.
